Prephenate biosynthesis in Olsenella profusa F0195

Class: Metabolic intermediate biosynthesis. Proteins placed by automatic annotation (unreviewed entries).

Sub-pathway: prephenate from chorismate
Step 1 of 1: chorismate mutase (EC 5.4.99.5); prephenate dehydratase (EC 4.2.1.51). Genes: HMPREF1316_0216 (U2TP25)
  chorismate = prephenate [RHEA:13897]
  prephenate + H(+) = 3-phenylpyruvate + CO2 + H2O [RHEA:21648]
